Peptidoglycan biosynthesis in Plesiocystis pacifica SIR-1

Class: Cell wall biogenesis. Proteins placed by automatic annotation (unreviewed entries).

Member: D-alanine--D-alanine ligase (EC 6.3.2.4). Genes: ddl (PPSIR1_29855, A6FYV0)
  2 D-alanine + ATP = D-alanyl-D-alanine + ADP + phosphate + H(+) [RHEA:11224]
Member: UDP-N-acetylmuramate dehydrogenase (EC 1.3.1.98). Genes: murB (PPSIR1_02953, A6G961)
  UDP-N-acetyl-alpha-D-muramate + NADP(+) = UDP-N-acetyl-3-O-(1-carboxyvinyl)-alpha-D-glucosamine + NADPH + H(+) [RHEA:12248]
Member: glutamate racemase (EC 5.1.1.3). Genes: murI (PPSIR1_01262, A6GHX7)
  L-glutamate = D-glutamate [RHEA:12813]
Member: UDP-N-acetylmuramoyl-L-alanine--D-glutamate ligase (EC 6.3.2.9). Genes: murD (PPSIR1_26948, A6GD93)
  UDP-N-acetyl-alpha-D-muramoyl-L-alanine + D-glutamate + ATP = UDP-N-acetyl-alpha-D-muramoyl-L-alanyl-D-glutamate + ADP + phosphate + H(+) [RHEA:16429]
Member: UDP-N-acetylglucosamine 1-carboxyvinyltransferase (EC 2.5.1.7). Genes: murA (PPSIR1_30953, A6GG69)
  phosphoenolpyruvate + UDP-N-acetyl-alpha-D-glucosamine = UDP-N-acetyl-3-O-(1-carboxyvinyl)-alpha-D-glucosamine + phosphate [RHEA:18681]
Member: UDP-N-acetylmuramate--L-alanine ligase (EC 6.3.2.8). Genes: murC (PPSIR1_02948, A6G960)
  UDP-N-acetyl-alpha-D-muramate + L-alanine + ATP = UDP-N-acetyl-alpha-D-muramoyl-L-alanine + ADP + phosphate + H(+) [RHEA:23372]
Member: UDP-N-acetylmuramoyl-L-alanyl-D-glutamate--2,6-diaminopimelate ligase (EC 6.3.2.13). Genes: murE (PPSIR1_28188, A6FZR0)
  UDP-N-acetyl-alpha-D-muramoyl-L-alanyl-D-glutamate + meso-2,6-diaminopimelate + ATP = UDP-N-acetyl-alpha-D-muramoyl-L-alanyl-gamma-D-glutamyl-meso-2,6-diaminopimelate + ADP + phosphate + H(+) [RHEA:23676]
Member: peptidoglycan glycosyltransferase (EC 2.4.99.28). Genes: PPSIR1_12888 (A6G082), PPSIR1_09595 (A6G9C5), PPSIR1_02688 (A6GKF4)
  [GlcNAc-(1->4)-Mur2Ac(oyl-L-Ala-gamma-D-Glu-L-Lys-D-Ala-D-Ala)](n)-di-trans,octa-cis-undecaprenyl diphosphate + beta-D-GlcNAc-(1->4)-Mur2Ac(oyl-L-Ala-gamma-D-Glu-L-Lys-D-Ala-D-Ala)-di-trans,octa-cis-undecaprenyl diphosphate = [GlcNAc-(1->4)-Mur2Ac(oyl-L-Ala-gamma-D-Glu-L-Lys-D-Ala-D-Ala)](n+1)-di-trans,octa-cis-undecaprenyl diphosphate + di-trans,octa-cis-undecaprenyl diphosphate + H(+) [RHEA:23708]
Member: UDP-N-acetylmuramoyl-tripeptide--D-alanyl-D-alanine ligase (EC 6.3.2.10). Genes: murF (PPSIR1_31863, A6G2U0)
  D-alanyl-D-alanine + UDP-N-acetyl-alpha-D-muramoyl-L-alanyl-gamma-D-glutamyl-meso-2,6-diaminopimelate + ATP = UDP-N-acetyl-alpha-D-muramoyl-L-alanyl-gamma-D-glutamyl-meso-2,6-diaminopimeloyl-D-alanyl-D-alanine + ADP + phosphate + H(+) [RHEA:28374]
Member: phospho-N-acetylmuramoyl-pentapeptide-transferase (EC 2.7.8.13). Genes: mraY (PPSIR1_26953, A6GD94)
  UDP-N-acetyl-alpha-D-muramoyl-L-alanyl-gamma-D-glutamyl-meso-2,6-diaminopimeloyl-D-alanyl-D-alanine + di-trans,octa-cis-undecaprenyl phosphate = di-trans,octa-cis-undecaprenyl diphospho-N-acetyl-alpha-D-muramoyl-L-alanyl-D-glutamyl-meso-2,6-diaminopimeloyl-D-alanyl-D-alanine + UMP [RHEA:28386]
Member: undecaprenyldiphospho-muramoylpentapeptide beta-N-acetylglucosaminyltransferase (EC 2.4.1.227). Genes: murG (PPSIR1_15230, A6G6H3)
  di-trans,octa-cis-undecaprenyl diphospho-N-acetyl-alpha-D-muramoyl-L-alanyl-D-glutamyl-meso-2,6-diaminopimeloyl-D-alanyl-D-alanine + UDP-N-acetyl-alpha-D-glucosamine = di-trans,octa-cis-undecaprenyl diphospho-[N-acetyl-alpha-D-glucosaminyl-(1->4)]-N-acetyl-alpha-D-muramoyl-L-alanyl-D-glutamyl-meso-2,6-diaminopimeloyl-D-alanyl-D-alanine + UDP + H(+) [RHEA:31227]
Other members. Genes: murJ (PPSIR1_22029, A6FXQ3), PPSIR1_22581 (A6G2D9), PPSIR1_10685 (A6G4X1), PPSIR1_02933 (A6G957), PPSIR1_33581 (A6GE60), PPSIR1_13425 (A6GER5), PPSIR1_31038 (A6GH03), PPSIR1_10390 (A6GI49)
